RNA biosynthesis > transcriptional regulation > transcriptional co-regulator (Pirin)
Lonicera japonica, MapMan bin assignment (PLAZA 5.0)

Identifier: 15.5.54
Parent bin: RNA biosynthesis > transcriptional regulation

Genes assigned to this bin (2):
- Lj1A883T39
- Lj3C342T1
